Pyrimidine catabolism in Halomonas taeanensis BH539
Subsystem of EMBL GEMs Halomonas taeanensis BH539, a genome-scale metabolic model of Halomonas taeanensis BH539. It holds 3 reactions and 1 gene.
The model file names no subsystems; reactions are grouped by the subsystem or pathway that their identifiers have in BiGG, VMH, KEGG or MetaCyc, so a group may be only a fragment of its pathway.

reaction | equation | compartment | EC | gene rule | PMID
DHPM1: Dihydropyrimidinase (5,6-dihydrouracil) | 5,6-dihydrouracil + H2O -> H+ + N-Carbamoyl-beta-alanine | cytosol | 3.5.2.2 | - | -
UPPN: B-ureidopropionase | 2 H+ + H2O + N-Carbamoyl-beta-alanine -> Beta-Alanine + CO2 + Ammonium | cytosol | 3.5.1.6 | WP_092523262.1 | -
DURAD: Dihydrouracil dehydrogenase (NADP) | 5,6-dihydrouracil + NADP+ <-> H+ + NADPH + Uracil | cytosol | 1.3.1.2 | - | -